A KEGG organism pathway
Organism: Caulobacter segnis (Prokaryotes > Bacteria > Alphaproteobacteria > Caulobacter)
Projected from a reference pathway through KEGG orthologs, so not all of it need apply to this organism.

## Reactions
* Perillyl aldehyde => Perillic acid. Perillyl aldehyde + H2O + NAD+ <=> Perillic acid + NADH + H+ (R06366, EC 1.2.1.3). Catalysed by aldehyde dehydrogenase (NAD+): Cseg_0581.

## Other genes on the map
* Cseg_0473: Alpha/beta hydrolase fold-3 domain protein

Name of this pathway: Limonene and pinene degradation - Caulobacter segnis
KEGG pathway cse00903
Class: Metabolism > Metabolism of terpenoids and polyketides
